Hexose metabolism in Megasphaera cerevisiae DSM 20462

Class: Carbohydrate metabolism. Proteins placed by automatic annotation (unreviewed entries).

Member: aldose 1-epimerase (EC 5.1.3.3). Genes: AB840_07090 (A0A0J6WWS8)
  alpha-D-glucose = beta-D-glucose [RHEA:10264]
